Organism: Thermoanaerobacter brockii subsp. finnii Ako-1. Proteins placed by automatic annotation (unreviewed entries).

Sub-pathway: L-methionine from S-methyl-5-thio-alpha-D-ribose 1-phosphate
Step 1 of 6: S-methyl-5-thioribose-1-phosphate isomerase (EC 5.3.1.23). Genes: mtnA (Thebr_0904, E8URG2)
  5-(methylsulfanyl)-alpha-D-ribose 1-phosphate = 5-(methylsulfanyl)-D-ribulose 1-phosphate [RHEA:19989]

Pathway: L-methionine biosynthesis via salvage pathway (amino-acid biosynthesis) in Thermoanaerobacter brockii subsp. finnii Ako-1.
